Pyruvate oxidation in Proteiniclasticum QWL-01

Genome GCF_029590275.1 (Clostridia); 4 of 10 orthologous groups present.

- AceF, Pyruvate/2-oxoglutarate dehydrogenase complex, dihydrolipoamide acyltransferase (E2) component (COG0508; EC 2.3.1.12): P6M73_RS10435 (WP_277852997.1, 78 aa)
- PorA, Pyruvate:ferredoxin oxidoreductase or related 2-oxoacid:ferredoxin oxidoreductase, alpha subunit (COG0674; EC 1.2.7.1): P6M73_RS02600 (WP_277854596.1, 354 aa), P6M73_RS10175 (WP_277852947.1, 1234 aa)
- PorB, Pyruvate:ferredoxin oxidoreductase or related 2-oxoacid:ferredoxin oxidoreductase, beta subunit (COG1013; EC 1.2.7.1): P6M73_RS02605 (WP_277855721.1, 252 aa), P6M73_RS10175 (WP_277852947.1, 1234 aa)
- PorG, Pyruvate:ferredoxin oxidoreductase or related 2-oxoacid:ferredoxin oxidoreductase, gamma subunit (COG1014; EC 1.2.7.1): P6M73_RS02610 (WP_277854597.1, 176 aa), P6M73_RS09525 (WP_277852823.1, 302 aa), P6M73_RS10175 (WP_277852947.1, 1234 aa), P6M73_RS10305 (WP_277852973.1, 189 aa)
Not found in this genome: AcoB (COG0022), AcoA (COG1071), PorD (COG1144), PflD (COG1882), AceE (COG2609), PDC1 (COG3961)
